Organism: Flavobacterium rivuli WB 3.3-2 = DSM 21788. Proteins placed by automatic annotation (unreviewed entries).

Sub-pathway: D-alanine from L-alanine
Step 1 of 1: alanine racemase (EC 5.1.1.1). Genes: Q765_19055 (A0A0A2M0C0)
  L-alanine = D-alanine [RHEA:20249]

Pathway: D-alanine biosynthesis (amino-acid biosynthesis) in Flavobacterium rivuli WB 3.3-2 = DSM 21788.
